Clusters of the STRING functional association network
Organism: Cyanidioschyzon merolae strain 10D

Mixed, incl. Root UVB sensitive family, and Ceramide binding: CYME_CME180C, CYME_CMI124C, CYME_CML296C, CYME_CMT426C, CYME_CMN195C, CYME_CMP326C, CYME_CMT014C, CYME_CMI082C, CYME_CMO268C, CYME_CMS287C, CYME_CMR069C, CYME_CMM174C, CYME_CMO068C, CYME_CMO164C, CYME_CMQ317C
Root UVB sensitive family: CYME_CMP326C, CYME_CMI082C, CYME_CMR069C, CYME_CMM174C, CYME_CMQ317C
Mixed, incl. Ceramide binding, and Asparaginase: CYME_CME180C, CYME_CMN195C, CYME_CMO268C, CYME_CMS287C, CYME_CMO068C, CYME_CMO164C
Mixed, incl. E3 ubiquitin ligase UBR4-like, and Potassium channel domain: CYME_CML065C, CYME_CMO063C, CYME_CMN092C, CYME_CMP041C, CYME_CMK159C, CYME_CMK161C, CYME_CMK271C
Preribosome, small subunit precursor: CYME_CMF059C, CYME_CMN167C, CYME_CMO109C, CYME_CMA015C, CYME_CMJ120C
ATP-dependent RNA helicase DEAD-box, conserved site, and U3 snoRNA binding: CYME_CMC036C, CYME_CMH131C, CYME_CMK083C, CYME_CMH057C, CYME_CMK102C
Mixed, incl. Ribosomal large subunit biogenesis, and GTP-binding protein, orthogonal bundle domain superfamily: CYME_CMD030C, CYME_CME151C, CYME_CMO190C, CYME_CMP349C, CYME_CMS476C, EIF6, CYME_CMA083C, CYME_CMJ252C, CYME_CML272C, CYME_CML336C, CYME_CMM200C, CYME_CMP117C, CYME_CMC082C, CYME_CMC134C, CYME_CMS390C, CYME_CMT105C, CYME_CMT160C, CYME_CMI122C, CYME_CMM029C, CYME_CMN108C, CYME_CMO236C, CYME_CMB073C, CYME_CMT023C, CYME_CMT043C, CYME_CMT080C, CYME_CMT130C, CYME_CMT194C, CYME_CMT215C, CYME_CMT341C, CYME_CML111C, CYME_CMB048C, CYME_CMB146C, CYME_CMO107C, CYME_CMQ057C, CYME_CMQ177C, CYME_CMQ345C, CYME_CMR396C, CYME_CMS416C, CYME_CML268C, CYME_CMO036C, CYME_CMO200C, CYME_CMR019C, CYME_CMR049C, CYME_CMT214C
Mixed, incl. Ribosomal large subunit biogenesis, and GTP-binding protein, orthogonal bundle domain superfamily: CYME_CMD030C, CYME_CME151C, CYME_CMO190C, CYME_CMP349C, CYME_CMS476C, EIF6, CYME_CMJ252C, CYME_CML272C, CYME_CML336C, CYME_CMM200C, CYME_CMP117C, CYME_CMC082C, CYME_CMC134C, CYME_CMS390C, CYME_CMT105C, CYME_CMT160C, CYME_CMI122C, CYME_CMN108C, CYME_CMO236C, CYME_CMT023C, CYME_CMT043C, CYME_CMT080C, CYME_CMT130C, CYME_CMT194C, CYME_CMT341C, CYME_CML111C, CYME_CMB048C, CYME_CMB146C, CYME_CMO107C, CYME_CMQ057C, CYME_CMQ177C, CYME_CMQ345C, CYME_CMS416C, CYME_CML268C, CYME_CMO036C, CYME_CMO200C, CYME_CMR019C, CYME_CMR049C, CYME_CMT214C
Ribosomal large subunit biogenesis, and GTP-binding protein, orthogonal bundle domain superfamily: CYME_CMD030C, CYME_CME151C, CYME_CMO190C, CYME_CMP349C, CYME_CMS476C, EIF6, CYME_CMJ252C, CYME_CML272C, CYME_CMM200C, CYME_CMP117C, CYME_CMC134C, CYME_CMS390C, CYME_CMT105C, CYME_CMT160C, CYME_CMI122C, CYME_CMN108C, CYME_CMO236C, CYME_CMT023C, CYME_CMT043C, CYME_CMT080C, CYME_CMT130C, CYME_CMT194C, CYME_CMT341C, CYME_CML111C, CYME_CMB048C, CYME_CMB146C, CYME_CMQ057C, CYME_CMQ177C, CYME_CMQ345C, CYME_CMS416C, CYME_CML268C, CYME_CMO200C, CYME_CMR049C
Preribosome, large subunit precursor, and Brix domain: CYME_CMD030C, CYME_CME151C, CYME_CMP349C, CYME_CMS476C, CYME_CMJ252C, CYME_CML272C, CYME_CMP117C, CYME_CMS390C, CYME_CMT105C, CYME_CMI122C, CYME_CMN108C, CYME_CMO236C, CYME_CMT080C, CYME_CMT341C, CYME_CMQ057C, CYME_CMS416C, CYME_CML268C, CYME_CMO200C, CYME_CMR049C
Preribosome, large subunit precursor, and Brix domain: CYME_CMD030C, CYME_CMJ252C, CYME_CML272C, CYME_CMP117C, CYME_CMS390C, CYME_CMT105C, CYME_CMI122C, CYME_CMN108C, CYME_CMO236C, CYME_CMT341C, CYME_CMO200C, CYME_CMR049C
Maturation of LSU-rRNA from tricistronic rRNA transcript (SSU-rRNA, 5.8S rRNA, LSU-rRNA), and Brix domain: CYME_CMD030C, CYME_CMP117C, CYME_CMS390C, CYME_CMT105C, CYME_CMI122C
Mixed, incl. Ribosome localization, and Circularly permuted (CP)-type guanine nucleotide-binding (G) domain: CYME_CMO190C, EIF6, CYME_CMC134C, CYME_CMT160C, CYME_CMT043C, CYME_CMT130C, CYME_CMT194C, CYME_CML111C, CYME_CMB048C, CYME_CMB146C, CYME_CMQ345C
Mixed, incl. TRASH domain, and Ribosomal protein S8e: EIF6, CYME_CMC134C, CYME_CMT160C, CYME_CMT130C, CYME_CMB146C
Mixed, incl. CBF/Mak21 family, and Bacterial Fmu (Sun)/eukaryotic nucleolar NOL1/Nop2p, conserved site: CYME_CML336C, CYME_CMC082C, CYME_CMO107C, CYME_CMO036C, CYME_CMR019C, CYME_CMT214C
ATP-dependent RNA helicase DEAD-box, conserved site, and Pumilio RNA-binding repeat: CYME_CMT424C, CYME_CML137C, CYME_CMM329C, CYME_CMO246C, CYME_CMP222C
Helicase-associated domain: CYME_CME166C, CYME_CMN293C, CYME_CMQ385C, CYME_CMG044C, CYME_CMM048C
Telomere Extension By Telomerase: CYME_CMH198C, CYME_CMD110C, CYME_CMF022C, CYME_CMI184C, CYME_CMN132C
tRNA methyltransferase activity, and tRNA pseudouridine synthase: CYME_CMG165C, CYME_CMS496C, CYME_CMN069C, CYME_CMQ219C, CYME_CMS136C, CYME_CMJ080C, CYME_CMB123C, CYME_CMC127C, CYME_CMO159C, CYME_CMO215C, CYME_CMH251C, CYME_CMT407C, CYME_CMQ129C
tRNA (guanine-N7-)-methyltransferase activity, and tRNA methyltransferase activity: CYME_CMN069C, CYME_CMB123C, CYME_CMO159C, CYME_CMO215C, CYME_CMH251C, CYME_CMT407C, CYME_CMQ129C
mRNA decay by 3 to 5 exoribonuclease, and RNA surveillance: CYME_CMA072C, CYME_CMO175C, CYME_CMT114C, CYME_CMT376C, CYME_CMI017C, CYME_CML180C, CYME_CMA059C, CYME_CMN151C, CYME_CMO206C, CYME_CMO352C, CYME_CMA140C, CYME_CMI020C, CYME_CMI107C, CYME_CMJ306C, CYME_CMT635C, CYME_CML330C, CYME_CMB091C, CYME_CMO072C, CYME_CMF177C, CYME_CMH201C, CYME_CMQ035C
mRNA decay by 3 to 5 exoribonuclease: CYME_CMA072C, CYME_CMT114C, CYME_CMT376C, CYME_CMI017C, CYME_CML180C, CYME_CMA059C, CYME_CMN151C, CYME_CMO206C, CYME_CMA140C, CYME_CMI020C, CYME_CMJ306C, CYME_CMT635C, CYME_CMF177C, CYME_CMH201C, CYME_CMQ035C
Nuclear exosome (RNase complex): CYME_CMA072C, CYME_CMT376C, CYME_CMI017C, CYME_CML180C, CYME_CMN151C, CYME_CMO206C, CYME_CMJ306C, CYME_CMT635C, CYME_CMF177C, CYME_CMQ035C
